UMP biosynthesis via salvage pathway in Streptomyces aidingensis

Class: Pyrimidine metabolism. Proteins placed by automatic annotation (unreviewed entries).

Sub-pathway: UMP from uracil
Step 1 of 1: uracil phosphoribosyltransferase (EC 2.4.2.9). Genes: upp (SAMN05421773_11147, A0A1I1QDR5)
  UMP + diphosphate = 5-phospho-alpha-D-ribose 1-diphosphate + uracil [RHEA:13017]
